Organism: Mus musculus
Source: Rat Genome Database disease ontology annotations
Evidence codes: ISO sequence orthology

Genes annotated directly (1):
- Pmvk (phosphomevalonate kinase): ISO from OMIM; ISO from ClinVar PMID:25741868

Disease: Porokeratosis 1, Multiple Types
Porokeratosis is a rare skin disorder characterized by one or more annular plaques with a surrounding raised horny border that spreads centrifugally. Variants of porokeratosis have been described that differ in morphologic shapes, distribution, and clinical course. However, several families with expression of more than one variant of porokeratosis among members, and several individuals expressing more than one variant, have been reported, suggesting that the distinctions among these variants may be artificial. Multiple types of porokeratosis (POROK1) are caused by heterozygous mutation in the PMVK gene gene on chromosome 1q21. (OMIM)
Identifier: DOID:9007627
Synonyms: Mibelli porokeratosis; PMVK-RELATED CONDITION; POROK1; porokeratosis of Mibelli
Parent terms: is a porokeratosis
